Organism: Cylindrospermum stagnale PCC 7417, genome GCF_000317535.1 (Cyanobacteriota); 8 of 9 orthologous groups of one pathway present.

- NadB, Aspartate oxidase (COG0029; EC 1.4.3.16): CYLST_RS06595 (WP_015206923.1, 559 aa)
- NadA, Quinolinate synthase (COG0379; EC 2.5.1.72): CYLST_RS08450 (WP_015207296.1, 324 aa)
- NadC, Nicotinate-nucleotide pyrophosphorylase (COG0157; EC 2.4.2.19): CYLST_RS01270 (WP_015205898.1, 287 aa)
- PncB, Nicotinate phosphoribosyltransferase (COG1488; EC 6.3.4.21): CYLST_RS28575 (WP_015211222.1, 475 aa)
- NadD, Nicotinate mononucleotide adenylyltransferase (COG1057; EC 2.7.7.18): CYLST_RS25530 (WP_015210632.1, 208 aa), CYLST_RS28580 (WP_015211223.1, 199 aa)
- NadE, NAD+ synthase (COG0171; EC 6.3.1.5): CYLST_RS28590 (WP_015211225.1, 582 aa)
- PncC, Nicotinamide mononucleotide deamidase (COG1546; EC 3.5.1.42): CYLST_RS15210 (WP_015208610.1, 416 aa)
- NadR3, Ribosylnicotinamide kinase (COG3172; EC 2.7.1.22): CYLST_RS02870 (WP_015206198.1, 60 aa)
Not found in this genome: NadR (COG1056)

Pathway or system: NAD biosynthesis.
